Valine, leucine, and isoleucine metabolism in Clostridium taeniosporum 1 k
Subsystem of EMBL GEMs Clostridium taeniosporum 1 k, a genome-scale metabolic model of Clostridium taeniosporum 1 k. It holds 6 reactions and 3 genes.
The model file names no subsystems; reactions are grouped by the subsystem or pathway that their identifiers have in BiGG, VMH, KEGG or MetaCyc, so a group may be only a fragment of its pathway.

1. Acetolactate synthase, EC 2.2.1.6
   H+ + 2 Pyruvate → (S)-2-Acetolactate + CO2  (cytosol)
   Genes: WP_069680733.1

2. Ketol-acid reductoisomerase (2,3-dihydroxy-3-methylbutanoate), EC 1.1.1.86
   (R)-2,3-Dihydroxy-3-methylbutanoate + NADP+ ⇌ (S)-2-Acetolactate + H+ + NADPH  (cytosol)

3. Dihydroxy-acid dehydratase (2,3-dihydroxy-3-methylbutanoate), EC 4.2.1.9
   (R)-2,3-Dihydroxy-3-methylbutanoate → 3-Methyl-2-oxobutanoate + H2O  (cytosol)

4. Valine transaminase, EC 2.6.1.6
   2-Oxoglutarate + L-Valine ⇌ 3-Methyl-2-oxobutanoate + L-Glutamate  (cytosol)
   Genes: WP_069679044.1 or WP_069679281.1

5. Isoleucine transaminase, EC 2.6.1.42
   2-Oxoglutarate + L-Isoleucine ⇌ (S)-3-Methyl-2-oxopentanoate + L-Glutamate  (cytosol)
   Genes: WP_069679044.1 or WP_069679281.1

6. Leucine transaminase, EC 2.6.1.67
   2-Oxoglutarate + L-Leucine ⇌ 4-Methyl-2-oxopentanoate + L-Glutamate  (cytosol)
   Genes: WP_069679044.1 or WP_069679281.1